Organism: Pelotomaculum thermopropionicum SI. Proteins placed by automatic annotation (unreviewed entries).

Sub-pathway: L-histidine from 5-phospho-alpha-D-ribose 1-diphosphate
Step 5 of 9: imidazole glycerol-phosphate synthase (EC 4.3.2.10); glutaminase (EC 3.5.1.2). Genes: HisH (PTH_2535, A5CZ75)
  5-[(5-phospho-1-deoxy-D-ribulos-1-ylimino)methylamino]-1-(5-phospho-beta-D-ribosyl)imidazole-4-carboxamide + L-glutamine = D-erythro-1-(imidazol-4-yl)glycerol 3-phosphate + 5-amino-1-(5-phospho-beta-D-ribosyl)imidazole-4-carboxamide + L-glutamate + H(+) [RHEA:24793]
  L-glutamine + H2O = L-glutamate + NH4(+) [RHEA:15889]
Step 8 of 9: histidinol-phosphatase (EC 3.1.3.15). Genes: HIS2 (PTH_1872, A5D116)
  L-histidinol phosphate + H2O = L-histidinol + phosphate [RHEA:14465]
Step 9 of 9: histidinol dehydrogenase (EC 1.1.1.23). Genes: HisD (PTH_2538, A5CZ79)
  L-histidinol + 2 NAD(+) + H2O = L-histidine + 2 NADH + 3 H(+) [RHEA:20641]

Pathway: L-histidine biosynthesis (amino-acid biosynthesis) in Pelotomaculum thermopropionicum SI.
